(R)-pantothenate biosynthesis in [Clostridium] asparagiforme DSM 15981

Class: Cofactor biosynthesis. Proteins placed by automatic annotation (unreviewed entries).

Sub-pathway: (R)-pantoate from 3-methyl-2-oxobutanoate
Step 2 of 2: 2-dehydropantoate 2-reductase (EC 1.1.1.169). Genes: CLOSTASPAR_05313 (C0D7R6), CLOSTASPAR_05323 (C0D7S6)
  (R)-pantoate + NADP(+) = 2-dehydropantoate + NADPH + H(+) [RHEA:16233]
